D-alanine biosynthesis in Pantoea latae

Class: Amino-acid biosynthesis. Proteins placed by automatic annotation (unreviewed entries).

Sub-pathway: D-alanine from L-alanine
Step 1 of 1: alanine racemase (EC 5.1.1.1). Genes: B2J69_22700 (A0A1V9D7N2), B2J69_00805 (A0A1V9DQQ1)
  L-alanine = D-alanine [RHEA:20249]
